Phosphatidylinositol signaling system - Mus pahari (shrew mouse)
KEGG pathway mpah04070
Organism: Mus pahari (shrew mouse) (Eukaryotes > Animals > Mammals > Rodents)
The steps and any description are KEGG's general ones. This genome's genes are matched to them by orthology.
Class: Environmental Information Processing > Signal transduction

Reactions:
- 1-Phosphatidyl-D-myo-inositol => 1,2-Diacyl-sn-glycerol + Inositol 1-phosphate. 1-Phosphatidyl-D-myo-inositol + H2O <=> Inositol 1-phosphate + 1,2-Diacyl-sn-glycerol (R03332, EC 3.1.4.11). Catalysed by phosphatidylinositol phospholipase C, gamma-1: Plcg1 (110319649); phosphatidylinositol phospholipase C, delta: Plcd3 (110331704), Plcd1 (110328624), Plcd4 (110322413); phosphatidylinositol phospholipase C, beta: Plcb3 (110336671), Plcb4 (110317815), Plcb2 (110318415), Plcb1 (110319646); phosphatidylinositol phospholipase C, gamma-2: Plcg2 (110337392); phosphatidylinositol phospholipase C, epsilon: Plce1 (110320362); phosphatidylinositol phospholipase C, zeta: Plcz1 (110317052).
- 1-Phosphatidyl-D-myo-inositol => 1-Phosphatidyl-1D-myo-inositol 4-phosphate. ATP + 1-Phosphatidyl-D-myo-inositol <=> ADP + 1-Phosphatidyl-1D-myo-inositol 4-phosphate (R03361, EC 2.7.1.67). Catalysed by phosphatidylinositol 4-kinase A: Pi4ka (110329476); phosphatidylinositol 4-kinase type 2: Pi4k2a (110319827), Pi4k2b (110330647); phosphatidylinositol 4-kinase B: Pi4kb (110320392).
- 1-Phosphatidyl-1D-myo-inositol 4-phosphate => 1-Phosphatidyl-D-myo-inositol 4,5-bisphosphate. ATP + 1-Phosphatidyl-1D-myo-inositol 4-phosphate <=> ADP + 1-Phosphatidyl-D-myo-inositol 4,5-bisphosphate (R03469, EC 2.7.1.68). Catalysed by 1-phosphatidylinositol-4-phosphate 5-kinase: Pip5k1b (110316115), Pip5k1c (110326224), Pip5k1a (110320843).
- 1-Phosphatidyl-D-myo-inositol 4,5-bisphosphate => D-myo-Inositol 1,4,5-trisphosphate + 1,2-Diacyl-sn-glycerol. 1-Phosphatidyl-D-myo-inositol 4,5-bisphosphate + H2O <=> D-myo-Inositol 1,4,5-trisphosphate + 1,2-Diacyl-sn-glycerol (R03435, EC 3.1.4.11). Catalysed by phosphatidylinositol phospholipase C, gamma-1: Plcg1; phosphatidylinositol phospholipase C, delta: Plcd3, Plcd1, Plcd4; phosphatidylinositol phospholipase C, beta: Plcb3, Plcb4, Plcb2, Plcb1; phosphatidylinositol phospholipase C, gamma-2: Plcg2; phosphatidylinositol phospholipase C, epsilon: Plce1; phosphatidylinositol phospholipase C, zeta: Plcz1.
- D-myo-Inositol 1,4,5-trisphosphate => 1D-myo-Inositol 1,3,4,5-tetrakisphosphate. ATP + D-myo-Inositol 1,4,5-trisphosphate <=> ADP + 1D-myo-Inositol 1,3,4,5-tetrakisphosphate (R03433, EC 2.7.1.127). Catalysed by 1D-myo-inositol-triphosphate 3-kinase: Itpkc (110329076).
- 1D-myo-Inositol 1,3,4,6-tetrakisphosphate => 1D-myo-Inositol 1,3,4,5,6-pentakisphosphate. ATP + 1D-myo-Inositol 1,3,4,6-tetrakisphosphate <=> ADP + 1D-myo-Inositol 1,3,4,5,6-pentakisphosphate (R03478, EC 2.7.1.140). Catalysed by inositol-polyphosphate multikinase: Ipmk (110326626).
- 1D-myo-Inositol 1,3,4-trisphosphate => D-myo-Inositol 1,3-bisphosphate. 1D-myo-Inositol 1,3,4-trisphosphate + H2O <=> D-myo-Inositol 1,3-bisphosphate + Orthophosphate (R10950, EC 3.1.3.66). Catalysed by inositol polyphosphate-4-phosphatase: Inpp4a (110321244), Inpp4b (110337280).
- D-myo-Inositol 1,3-bisphosphate => Inositol 1-phosphate. D-myo-Inositol 1,3-bisphosphate + H2O <=> Inositol 1-phosphate + Orthophosphate (R03330, EC 3.1.3.64). Catalysed by myotubularin: Mtm1 (110313431).
- 1D-myo-Inositol 1,3,4,5-tetrakisphosphate => 1D-myo-Inositol 1,3,4,5,6-pentakisphosphate. ATP + 1D-myo-Inositol 1,3,4,5-tetrakisphosphate <=> ADP + 1D-myo-Inositol 1,3,4,5,6-pentakisphosphate (R10953, EC 2.7.1.151). Catalysed by inositol-polyphosphate multikinase: Ipmk.
- D-myo-Inositol 1,4,5-trisphosphate => 1D-myo-Inositol 1,4,5,6-tetrakisphosphate. ATP + D-myo-Inositol 1,4,5-trisphosphate <=> ADP + 1D-myo-Inositol 1,4,5,6-tetrakisphosphate (R05800, EC 2.7.1.151). Catalysed by inositol-polyphosphate multikinase: Ipmk.
- 1D-myo-Inositol 1,4,5,6-tetrakisphosphate => 1D-myo-Inositol 1,3,4,5,6-pentakisphosphate. ATP + 1D-myo-Inositol 1,4,5,6-tetrakisphosphate <=> ADP + 1D-myo-Inositol 1,3,4,5,6-pentakisphosphate (R05801, EC 2.7.1.151). Catalysed by inositol-polyphosphate multikinase: Ipmk.
- 1-Phosphatidyl-D-myo-inositol 4,5-bisphosphate => 1-Phosphatidyl-1D-myo-inositol 4-phosphate. 1-Phosphatidyl-D-myo-inositol 4,5-bisphosphate + H2O <=> 1-Phosphatidyl-1D-myo-inositol 4-phosphate + Orthophosphate (R04404, EC 3.1.3.36). Catalysed by inositol polyphosphate 5-phosphatase INPP5B/F: Inpp5b (110322930), Ocrl (110313510); inositol polyphosphate 5-phosphatase INPP5E: Inpp5e (110318558); synaptojanin: Synj2 (110338390), Synj1 (110329565).
- 1-Phosphatidyl-1D-myo-inositol 4-phosphate => 1-Phosphatidyl-1D-myo-inositol 3,4-bisphosphate. ATP + 1-Phosphatidyl-1D-myo-inositol 4-phosphate <=> ADP + 1-Phosphatidyl-1D-myo-inositol 3,4-bisphosphate (R05795, EC 2.7.1.154). Catalysed by phosphatidylinositol-4-phosphate 3-kinase: Pik3c2b (110322135), Pik3c2g (110316706), Pik3c2a (110324799); phosphoinositide-3-kinase regulatory subunit alpha/beta/delta: Pik3r1 (110328811), Pik3r2 (110336420), Pik3r3 (110322865).
- 1-Phosphatidyl-1D-myo-inositol 3,4-bisphosphate => 1-Phosphatidyl-1D-myo-inositol 3-phosphate. D-myo-Inositol 3,4-bisphosphate + H2O <=> 1D-myo-Inositol 3-phosphate + Orthophosphate (R04372, EC 3.1.3.66). Catalysed by inositol polyphosphate-4-phosphatase: Inpp4a, Inpp4b.
- 1-Phosphatidyl-1D-myo-inositol 3-phosphate => 1-Phosphatidyl-D-myo-inositol. 1-Phosphatidyl-1D-myo-inositol 3-phosphate + H2O <=> 1-Phosphatidyl-D-myo-inositol + Orthophosphate (R03363, EC 3.1.3.64, 3.1.3.67). Catalysed by myotubularin: Mtm1; phosphatidylinositol-3,4,5-trisphosphate 3-phosphatase and dual-specificity protein phosphatase PTEN: Pten (110312812).
- 1-Phosphatidyl-D-myo-inositol => 1-Phosphatidyl-1D-myo-inositol 3-phosphate. ATP + 1-Phosphatidyl-D-myo-inositol <=> ADP + 1-Phosphatidyl-1D-myo-inositol 3-phosphate (R03362, EC 2.7.1.137, 2.7.1.154). Catalysed by phosphatidylinositol 3-kinase: Pik3c3 (110332837); phosphatidylinositol-4-phosphate 3-kinase: Pik3c2b, Pik3c2g, Pik3c2a; phosphoinositide-3-kinase regulatory subunit alpha/beta/delta: Pik3r1, Pik3r2, Pik3r3.
- 1-Phosphatidyl-1D-myo-inositol 3-phosphate => 1-Phosphatidyl-1D-myo-inositol 3,5-bisphosphate. ATP + 1-Phosphatidyl-1D-myo-inositol 3-phosphate <=> ADP + 1-Phosphatidyl-1D-myo-inositol 3,5-bisphosphate (R05802, EC 2.7.1.150). Catalysed by 1-phosphatidylinositol-3-phosphate 5-kinase: Pikfyve (110321148).
- 1-Phosphatidyl-1D-myo-inositol 3,5-bisphosphate => 1-Phosphatidyl-1D-myo-inositol 5-phosphate. 1-Phosphatidyl-1D-myo-inositol 3,5-bisphosphate + H2O <=> 1-Phosphatidyl-1D-myo-inositol 5-phosphate + Orthophosphate (R10928, EC 3.1.3.95). Catalysed by myotubularin: Mtm1; myotubularin-related protein 1/2: Mtmr1 (110313466), Mtmr2 (110327213); myotubularin-related protein 3/4: Mtmr3 (110330391), Mtmr4 (110331200); myotubularin-related protein 6/7/8: Mtmr7 (110336350), Mtmr6 (110325485); myotubularin-related protein 14: Mtmr14 (110314623).
- 1-Phosphatidyl-1D-myo-inositol 5-phosphate => 1-Phosphatidyl-D-myo-inositol 4,5-bisphosphate. ATP + 1-Phosphatidyl-1D-myo-inositol 5-phosphate <=> ADP + 1-Phosphatidyl-D-myo-inositol 4,5-bisphosphate (R05803, EC 2.7.1.149). Catalysed by 1-phosphatidylinositol-5-phosphate 4-kinase: Pip4k2b (110331896), Pip4k2c (110326235), Pip4k2a (110318289).
- 1-Phosphatidyl-D-myo-inositol 4,5-bisphosphate => Phosphatidylinositol-3,4,5-trisphosphate. ATP + 1-Phosphatidyl-D-myo-inositol 4,5-bisphosphate <=> ADP + Phosphatidylinositol-3,4,5-trisphosphate (R04545, EC 2.7.1.153). Catalysed by phosphatidylinositol-4,5-bisphosphate 3-kinase catalytic subunit alpha/beta/delta: Pik3cd (110323448), Pik3ca (110319750), Pik3cb (110327251); phosphoinositide-3-kinase regulatory subunit alpha/beta/delta: Pik3r1, Pik3r2, Pik3r3.
- Phosphatidylinositol-3,4,5-trisphosphate => 1-Phosphatidyl-D-myo-inositol 4,5-bisphosphate. Phosphatidylinositol-3,4,5-trisphosphate + H2O <=> 1-Phosphatidyl-D-myo-inositol 4,5-bisphosphate + Orthophosphate (R04513, EC 3.1.3.67). Catalysed by phosphatidylinositol-3,4,5-trisphosphate 3-phosphatase and dual-specificity protein phosphatase PTEN: Pten.
- 1-Phosphatidyl-D-myo-inositol 4,5-bisphosphate => 1-Phosphatidyl-1D-myo-inositol 5-phosphate. 1-Phosphatidyl-D-myo-inositol 4,5-bisphosphate + H2O <=> 1-Phosphatidyl-1D-myo-inositol 5-phosphate + Orthophosphate (R08981, EC 3.1.3.78). Catalysed by phosphatidylinositol-4,5-bisphosphate 4-phosphatase: Pip4p1 (110325348), Pip4p2 (110338742).
- Phosphatidylinositol-3,4,5-trisphosphate => 1-Phosphatidyl-1D-myo-inositol 3,4-bisphosphate. Phosphatidylinositol-3,4,5-trisphosphate + H2O <=> 1-Phosphatidyl-1D-myo-inositol 3,4-bisphosphate + Orthophosphate (R09827, EC 3.1.3.36, 3.1.3.86). Catalysed by inositol polyphosphate 5-phosphatase INPP5B/F: Inpp5b, Ocrl; phosphatidylinositol-3,4,5-trisphosphate 5-phosphatase 1: Inpp5d (110321564); phosphatidylinositol-3,4,5-trisphosphate 5-phosphatase 2: Inppl1 (110329610); inositol polyphosphate 5-phosphatase INPP5E: Inpp5e; synaptojanin: Synj2, Synj1.
- 1-Phosphatidyl-1D-myo-inositol 3,4-bisphosphate => 1-Phosphatidyl-1D-myo-inositol 4-phosphate. 1-Phosphatidyl-1D-myo-inositol 3,4-bisphosphate + H2O <=> 1-Phosphatidyl-1D-myo-inositol 4-phosphate + Orthophosphate (R06875, EC 3.1.3.64). Catalysed by myotubularin: Mtm1.
- 1-Phosphatidyl-1D-myo-inositol 4-phosphate => 1,2-Diacyl-sn-glycerol + 1D-myo-Inositol 1,4-bisphosphate. 1-Phosphatidyl-1D-myo-inositol 4-phosphate + H2O <=> 1D-myo-Inositol 1,4-bisphosphate + 1,2-Diacyl-sn-glycerol (R10952, EC 3.1.4.11). Catalysed by phosphatidylinositol phospholipase C, gamma-1: Plcg1; phosphatidylinositol phospholipase C, delta: Plcd3, Plcd1, Plcd4; phosphatidylinositol phospholipase C, beta: Plcb3, Plcb4, Plcb2, Plcb1; phosphatidylinositol phospholipase C, gamma-2: Plcg2; phosphatidylinositol phospholipase C, epsilon: Plce1; phosphatidylinositol phospholipase C, zeta: Plcz1.
- 1-Phosphatidyl-1D-myo-inositol 4-phosphate => 1-Phosphatidyl-D-myo-inositol. 1-Phosphatidyl-1D-myo-inositol 4-phosphate + H2O <=> 1-Phosphatidyl-D-myo-inositol + Orthophosphate (R11680, EC 3.1.3.-). Catalysed by phosphatidylinositol 4-phosphatase: Sacm1l (110327212); phosphatidylinositol 4-phosphatase: Inpp5f (110328461).
- 1-Phosphatidyl-D-myo-inositol => 1-Phosphatidyl-1D-myo-inositol 5-phosphate. ATP + 1-Phosphatidyl-D-myo-inositol <=> ADP + 1-Phosphatidyl-1D-myo-inositol 5-phosphate (R10951, EC 2.7.1.150). Catalysed by 1-phosphatidylinositol-3-phosphate 5-kinase: Pikfyve.

Compounds on the reference map, across all species:
Calcium cation; myo-Inositol; CDP-diacylglycerol; Phosphatidate; 1,2-Diacyl-sn-glycerol; Inositol 1-phosphate; 1-Phosphatidyl-D-myo-inositol; Phytic acid; 1D-myo-Inositol 1,4-bisphosphate; 1D-myo-Inositol 1,3,4-trisphosphate; D-myo-Inositol 1,4,5-trisphosphate; 1D-myo-Inositol 1,3,4,5-tetrakisphosphate; 1-Phosphatidyl-1D-myo-inositol 4-phosphate; 1D-myo-Inositol 1,3,4,5,6-pentakisphosphate; myo-Inositol 4-phosphate; 1D-myo-Inositol 3-phosphate; D-myo-Inositol 1,3-bisphosphate; D-myo-Inositol 3,4-bisphosphate; 1D-myo-Inositol 1,3,4,6-tetrakisphosphate; 1-Phosphatidyl-1D-myo-inositol 3-phosphate; 1-Phosphatidyl-D-myo-inositol 4,5-bisphosphate; Phosphatidylinositol-3,4,5-trisphosphate; 1-Diphosinositol pentakisphosphate; 5-PP-InsP5; 1-Phosphatidyl-1D-myo-inositol 3,4-bisphosphate; 1D-myo-Inositol 1,4,5,6-tetrakisphosphate; 1-Phosphatidyl-1D-myo-inositol 3,5-bisphosphate; 1-Phosphatidyl-1D-myo-inositol 5-phosphate; 1D-myo-Inositol 1,5-bis(diphosphate) 2,3,4,6-tetrakisphosphate

Related pathways:
- Calcium signaling pathway; Endocytosis; PI3K-Akt signaling pathway; Focal adhesion
